Carbon fixation pathways in prokaryotes in Neosartorya fischeri (strain ATCC 1020 / DSM 3700 / FGSC A1164 / NRRL 181)
Subsystem of Path2Models BMID000000141282, a genome-scale metabolic model of Neosartorya fischeri (strain ATCC 1020 / DSM 3700 / FGSC A1164 / NRRL 181). It holds 26 reactions and 46 genes.
The model assigns no subsystems; reactions are grouped by the KEGG pathway of their KEGG reaction, so a group may be only a fragment of its pathway. Arrows are two-way because the pipeline did not curate directions.

- ADP + phosphate + succinyl-CoA(5-) ⇌ CoA + succinate(2-) + ATP in the intracellular. Succinate:CoA ligase (ADP-forming) (EC 6.2.1.4, 6.2.1.5), encoded by NFIA_014810 or NFIA_028840 or NFIA_036970 or NFIA_045340.
- H(+) + succinate(2-) + FAD ⇌ H(+) + FADH2 + fumarate(2-) in the intracellular. Succinate:(acceptor) oxidoreductase (EC 1.3.5.1, 1.3.99.1), encoded by NFIA_009730 or NFIA_069350 or sdh2 or NFIA_077630.
- H2O + fumarate(2-) ⇌ (S)-malate in the intracellular. (S)-malate hydro-lyase (fumarate-forming) (EC 4.2.1.2), encoded by NFIA_048750.
- H(+) + NADH(2-) + oxaloacetate ⇌ NAD(+) + (S)-malate in the intracellular. (S)-malate:NAD+ oxidoreductase (EC 1.1.1.299, 1.1.1.37, 1.1.1.38), encoded by NFIA_026980 or NFIA_051790.
- H(+) + NADH(2-) + (6R)-5,10-methylenetetrahydrofolate ⇌ 5-methyltetrahydrofolate(2-) + NAD(+) in the intracellular. 5-methyltetrahydrofolate:NAD+ oxidoreductase (EC 1.5.1.20), encoded by NFIA_038640 or NFIA_086570.
- H(+) + NADH(2-) + acetoacetyl-CoA(4-) ⇌ (S)-3-hydroxybutanoyl-CoA(4-) + NAD(+) in the intracellular. (S)-3-Hydroxybutanoyl-CoA:NAD+ oxidoreductase (EC 1.1.1.157, 1.1.1.211, 1.1.1.35), encoded by NFIA_028960.
- H2O + crotonoyl-CoA(4-) ⇌ (S)-3-hydroxybutanoyl-CoA(4-) in the intracellular. (S)-3-Hydroxybutanoyl-CoA hydro-lyase (EC 4.2.1.-, 4.2.1.116, 4.2.1.17, 4.2.1.55), encoded by echA.
- H2O + cis-aconitate(3-) ⇌ isocitrate(3-) in the intracellular. isocitrate hydro-lyase (cis-aconitate-forming) (EC 4.2.1.3), encoded by NFIA_017880 or acoA.
- CO(2) + 2-oxoglutarate + NADPH ⇌ NADP(+) + isocitrate(3-) in the intracellular. Isocitrate:NADP+ oxidoreductase (decarboxylating) (EC 1.1.1.42), encoded by NFIA_068460 or NFIA_012760 or NFIA_052000.
- H(+) + 3-oxopropanoate + NADPH ⇌ NADP(+) + 3-hydroxypropanoate in the intracellular. 3-hydroxypropionate:NADP+ oxidoreductase (EC 1.1.1.-, 1.1.1.298), encoded by NFIA_076040.
- H(+) + malonyl-CoA(5-) + NADPH ⇌ CoA + 3-oxopropanoate + NADP(+) in the intracellular. 3-oxopropanoate:NADP+ oxidoreductase (CoA-malonylating) (EC 1.2.1.-, 1.2.1.18, 1.2.1.75), encoded by NFIA_103470.
- (6R)-5,10-methylenetetrahydrofolate + NADP(+) ⇌ (6R)-5,10-methenyltetrahydrofolate + NADPH in the intracellular. 5,10-methylenetetrahydrofolate:NADP+ oxidoreductase (EC 1.5.1.5), encoded by NFIA_068470 or NFIA_098080.
- H2O + (6R)-5,10-methenyltetrahydrofolate ⇌ H(+) + 10-formyltetrahydrofolate(2-) in the intracellular. 5,10-Methenyltetrahydrofolate 5-hydrolase (decyclizing) (EC 3.5.4.9, 6.3.4.3), encoded by NFIA_068470.
- ATP + formate + (6S)-5,6,7,8-tetrahydrofolate ⇌ 10-formyltetrahydrofolate(2-) + ADP + phosphate in the intracellular. Formate:tetrahydrofolate ligase (ADP-forming) (EC 3.5.4.9, 6.3.4.3), encoded by NFIA_068470 or NFIA_086170 or NFIA_108500.
- H2O + cis-aconitate(3-) ⇌ citrate in the intracellular. citrate hydro-lyase (cis-aconitate-forming) (EC 4.2.1.3, 4.2.1.4), encoded by NFIA_017880 or acoA.
- CoA + citrate + ATP ⇌ acetyl-CoA(4-) + oxaloacetate + ADP + phosphate in the intracellular. acetyl-CoA:oxaloacetate C-acetyltransferase [(pro-S)-carboxymethyl-forming, ADP-phosphorylating] (EC 2.3.3.8, 4.1.3.6), encoded by NFIA_056420 or aclA or cit1 or mcsA or NFIA_090540.
- diphosphate(3-) + AMP + acetyl-CoA(4-) ⇌ CoA + acetate + ATP in the intracellular. Acetate:CoA ligase (AMP-forming) (EC 6.2.1.1), encoded by NFIA_105020.
- acetyl phosphate(2-) + ADP ⇌ acetate + ATP in the intracellular. ATP:acetate phosphotransferase (EC 2.7.2.1, 2.7.2.15), encoded by NFIA_066500.
- CoA + acetoacetyl-CoA(4-) ⇌ 2 acetyl-CoA(4-) in the intracellular. Acetyl-CoA:acetyl-CoA C-acetyltransferase (EC 2.3.1.16, 2.3.1.9), encoded by NFIA_060080 or erg10B.
- H(+) + malonyl-CoA(5-) + ADP + phosphate ⇌ acetyl-CoA(4-) + ATP + bicarbonate in the intracellular. Acetyl-CoA:carbon-dioxide ligase (ADP-forming) (EC 6.4.1.2), encoded by NFIA_084280.
- pyruvate + ATP + bicarbonate ⇌ H(+) + oxaloacetate + ADP + phosphate in the intracellular. Pyruvate:carbon-dioxide ligase (ADP-forming) (EC 6.4.1.1), encoded by NFIA_108470.
- H(+) + oxaloacetate + phosphate ⇌ CO(2) + H2O + phosphoenolpyruvate in the intracellular. phosphate:oxaloacetate carboxy-lyase (adding phosphate;phosphoenolpyruvate-forming) (EC 4.1.1.31), encoded by acuF.
- H(+) + CO(2) + reduced ferredoxin + acetyl-CoA(4-) ⇌ CoA + oxidized ferredoxin + pyruvate in the intracellular. pyruvate:ferredoxin 2-oxidoreductase (CoA-acetylating) (EC 1.2.7.-, 1.2.7.1), encoded by NFIA_006440 or NFIA_017730 or NFIA_026950 or NFIA_034470 or NFIA_081600.
- 2 H(+) + CO(2) + 2 reduced ferredoxin + succinyl-CoA(5-) ⇌ CoA + 2 oxidized ferredoxin + 2-oxoglutarate in the intracellular. 2-oxoglutarate:ferredoxin oxidoreductase (decarboxylating) (EC 1.2.7.3), encoded by NFIA_034470 or NFIA_071820 or kgd1.
- H2O + pyruvate + ATP ⇌ 2 H(+) + AMP + phosphoenolpyruvate + phosphate in the intracellular. ATP:pyruvate,water phosphotransferase (EC 2.7.9.2), encoded by NFIA_053110.
- H2O + acryloyl-CoA(4-) ⇌ 3-hydroxypropanoyl-CoA(4-) in the intracellular. 3-Hydroxypropionyl-CoA hydro-lyase (EC 4.2.1.116, 4.2.1.17), encoded by echA.